Clusters of the STRING functional association network
Organism: Streptomyces exfoliatus

Mixed, incl. Response to lipid, and Protein of unknown function (DUF1524): GCA_000725545_00099, GCA_000725545_02266, GCA_000725545_03166, GCA_000725545_05252, GCA_000725545_05811
Mixed, incl. TAP-like protein, and 6-O-methylguanine DNA methyltransferase, DNA binding domain: GCA_000725545_04469, GCA_000725545_04471, GCA_000725545_04472, GCA_000725545_04474, GCA_000725545_04475, GCA_000725545_04476, GCA_000725545_04477
Mostly uncharacterized, incl. 2-5-RNA ligase activity, and Antibiotic resistance: GCA_000725545_01557, GCA_000725545_01558, GCA_000725545_01559, GCA_000725545_02465, GCA_000725545_02466, GCA_000725545_02467, GCA_000725545_02468, GCA_000725545_02469, GCA_000725545_02470, GCA_000725545_02471, GCA_000725545_02472, GCA_000725545_02475, GCA_000725545_02476, GCA_000725545_02477, GCA_000725545_02478, GCA_000725545_06031, GCA_000725545_06032
Mixed, incl. 2-5-RNA ligase activity, and Helix_turn_helix multiple antibiotic resistance protein: GCA_000725545_02467, GCA_000725545_02468, GCA_000725545_02469, GCA_000725545_02470, GCA_000725545_02471
Mixed, incl. Triglyceride catabolic process, and Serine aminopeptidase, S33: GCA_000725545_01557, GCA_000725545_01558, GCA_000725545_01559, GCA_000725545_02472, GCA_000725545_02475, GCA_000725545_02476, GCA_000725545_02477, GCA_000725545_02478
Mixed, incl. O-Antigen nucleotide sugar biosynthesis, and Polysaccharide biosynthetic process: GCA_000725545_01046, GCA_000725545_01047, GCA_000725545_01048, GCA_000725545_01097, GCA_000725545_01117, GCA_000725545_01382, GCA_000725545_01383, GCA_000725545_01384, GCA_000725545_01385, GCA_000725545_01736, GCA_000725545_01737, GCA_000725545_01891, GCA_000725545_01892, GCA_000725545_01893, GCA_000725545_01894, GCA_000725545_01927, GCA_000725545_02320, GCA_000725545_02745, GCA_000725545_02746, GCA_000725545_02747, GCA_000725545_02748, GCA_000725545_02749, GCA_000725545_02750, GCA_000725545_02751, GCA_000725545_02752, GCA_000725545_02753, GCA_000725545_02936, GCA_000725545_03414, GCA_000725545_03699, GCA_000725545_04453, GCA_000725545_05151, GCA_000725545_05437, GCA_000725545_05438, GCA_000725545_06228, GCA_000725545_06229, GCA_000725545_06245, GCA_000725545_06371, GCA_000725545_06372, GCA_000725545_06457, GCA_000725545_06458, GCA_000725545_06459, GCA_000725545_06460, GCA_000725545_06461, GCA_000725545_06462, GCA_000725545_06463, GCA_000725545_06464, GCA_000725545_06820, GCA_000725545_06821, GCA_000725545_06832
Mixed, incl. O-Antigen nucleotide sugar biosynthesis, and dTDP-rhamnose metabolic process: GCA_000725545_01046, GCA_000725545_01047, GCA_000725545_01048, GCA_000725545_01097, GCA_000725545_01382, GCA_000725545_01383, GCA_000725545_01384, GCA_000725545_01385, GCA_000725545_01736, GCA_000725545_01737, GCA_000725545_01891, GCA_000725545_01892, GCA_000725545_01893, GCA_000725545_01894, GCA_000725545_01927, GCA_000725545_02320, GCA_000725545_02936, GCA_000725545_03414, GCA_000725545_04453, GCA_000725545_06228, GCA_000725545_06229, GCA_000725545_06245, GCA_000725545_06371, GCA_000725545_06372, GCA_000725545_06457, GCA_000725545_06458, GCA_000725545_06459, GCA_000725545_06460, GCA_000725545_06461, GCA_000725545_06462, GCA_000725545_06463, GCA_000725545_06464, GCA_000725545_06820, GCA_000725545_06821, GCA_000725545_06832
O-Antigen nucleotide sugar biosynthesis, and dTDP-rhamnose metabolic process: GCA_000725545_01046, GCA_000725545_01047, GCA_000725545_01048, GCA_000725545_01097, GCA_000725545_01382, GCA_000725545_01736, GCA_000725545_01737, GCA_000725545_01891, GCA_000725545_01892, GCA_000725545_01893, GCA_000725545_01894, GCA_000725545_01927, GCA_000725545_02320, GCA_000725545_02936, GCA_000725545_03414, GCA_000725545_04453, GCA_000725545_06228, GCA_000725545_06229, GCA_000725545_06245, GCA_000725545_06457, GCA_000725545_06458, GCA_000725545_06459, GCA_000725545_06460, GCA_000725545_06461, GCA_000725545_06462, GCA_000725545_06463, GCA_000725545_06464, GCA_000725545_06820, GCA_000725545_06821, GCA_000725545_06832
Polyketide sugar unit biosynthesis, and RmlD substrate binding domain: GCA_000725545_01736, GCA_000725545_01737, GCA_000725545_03414, GCA_000725545_06228, GCA_000725545_06229, GCA_000725545_06457, GCA_000725545_06458, GCA_000725545_06459, GCA_000725545_06460, GCA_000725545_06461, GCA_000725545_06462, GCA_000725545_06463, GCA_000725545_06464, GCA_000725545_06820, GCA_000725545_06821, GCA_000725545_06832
Acarbose and validamycin biosynthesis, and dTDP-4-dehydrorhamnose 3,5-epimerase: GCA_000725545_01736, GCA_000725545_01737, GCA_000725545_03414, GCA_000725545_06228, GCA_000725545_06229, GCA_000725545_06459, GCA_000725545_06460, GCA_000725545_06461, GCA_000725545_06820, GCA_000725545_06821, GCA_000725545_06832
Acarbose and validamycin biosynthesis: GCA_000725545_01736, GCA_000725545_01737, GCA_000725545_03414, GCA_000725545_06459, GCA_000725545_06460, GCA_000725545_06461
dTDP-4-dehydrorhamnose 3,5-epimerase, and Acarbose and validamycin biosynthesis: GCA_000725545_06228, GCA_000725545_06229, GCA_000725545_06820, GCA_000725545_06821, GCA_000725545_06832
Mixed, incl. Protein of unknown function (DUF1205), and NDP-hexose 2,3-dehydratase: GCA_000725545_06457, GCA_000725545_06458, GCA_000725545_06462, GCA_000725545_06463, GCA_000725545_06464
Mixed, incl. Galactose metabolic process, and UDP-glucuronate metabolic process: GCA_000725545_01046, GCA_000725545_01047, GCA_000725545_01048, GCA_000725545_01097, GCA_000725545_01382, GCA_000725545_01891, GCA_000725545_01892, GCA_000725545_01893, GCA_000725545_01894, GCA_000725545_01927, GCA_000725545_04453, GCA_000725545_06245
UDP-glucuronate metabolic process, and UDP-glucose metabolic process: GCA_000725545_01097, GCA_000725545_01891, GCA_000725545_01893, GCA_000725545_01894, GCA_000725545_06245
Galactose metabolic process, and 3-beta hydroxysteroid dehydrogenase/isomerase family: GCA_000725545_01046, GCA_000725545_01047, GCA_000725545_01048, GCA_000725545_01382, GCA_000725545_01927, GCA_000725545_04453
Mixed, incl. Glycosyltransferase like family 2, and ABC-2 type transporter: GCA_000725545_01383, GCA_000725545_01384, GCA_000725545_01385, GCA_000725545_06371, GCA_000725545_06372
Mixed, incl. Bacterial sugar transferase, and D-inositol-3-phosphate glycosyltransferase activity: GCA_000725545_01117, GCA_000725545_02745, GCA_000725545_02746, GCA_000725545_02747, GCA_000725545_02748, GCA_000725545_02749, GCA_000725545_02750, GCA_000725545_02751, GCA_000725545_02752, GCA_000725545_02753, GCA_000725545_05151
Mixed, incl. Bacterial sugar transferase, and Lipid-linked peptidoglycan transporter activity: GCA_000725545_02747, GCA_000725545_02748, GCA_000725545_02749, GCA_000725545_02751, GCA_000725545_02752
Glycosyl transferase family 2, and Polysaccharide deacetylase: GCA_000725545_04196, GCA_000725545_04197, GCA_000725545_04198, GCA_000725545_06222, GCA_000725545_06223, GCA_000725545_06224, GCA_000725545_06225
Mixed, incl. Alpha amylase, catalytic domain, and Alpha-amylase domain: GCA_000725545_00224, GCA_000725545_00226, GCA_000725545_00227, GCA_000725545_00310, GCA_000725545_01441, GCA_000725545_01926, GCA_000725545_02239, GCA_000725545_02240, GCA_000725545_02246, GCA_000725545_02304, GCA_000725545_02305, GCA_000725545_03321, GCA_000725545_03875, GCA_000725545_03876, GCA_000725545_03877, GCA_000725545_03878, GCA_000725545_03880, GCA_000725545_03881, GCA_000725545_04264, GCA_000725545_04390, GCA_000725545_04719, GCA_000725545_04727, GCA_000725545_04734, GCA_000725545_04735, GCA_000725545_04736, GCA_000725545_04737, GCA_000725545_05069, GCA_000725545_05569, GCA_000725545_06608, GCA_000725545_06612
Mixed, incl. Alpha amylase, catalytic domain, and Alpha-amylase domain: GCA_000725545_00224, GCA_000725545_00226, GCA_000725545_00227, GCA_000725545_00310, GCA_000725545_01441, GCA_000725545_02239, GCA_000725545_02240, GCA_000725545_02246, GCA_000725545_02304, GCA_000725545_02305, GCA_000725545_03321, GCA_000725545_04264, GCA_000725545_04390, GCA_000725545_04719, GCA_000725545_04727, GCA_000725545_04734, GCA_000725545_04735, GCA_000725545_04736, GCA_000725545_04737, GCA_000725545_05069, GCA_000725545_05569, GCA_000725545_06608, GCA_000725545_06612
Mixed, incl. Alpha amylase, catalytic domain, and Alpha-amylase domain: GCA_000725545_00224, GCA_000725545_00226, GCA_000725545_00227, GCA_000725545_01441, GCA_000725545_02239, GCA_000725545_02240, GCA_000725545_02246, GCA_000725545_04264, GCA_000725545_04719, GCA_000725545_04727, GCA_000725545_04734, GCA_000725545_04735, GCA_000725545_04736, GCA_000725545_04737, GCA_000725545_06608, GCA_000725545_06612
Alpha amylase, catalytic domain, and Alpha-amylase domain: GCA_000725545_00227, GCA_000725545_01441, GCA_000725545_02239, GCA_000725545_02240, GCA_000725545_02246, GCA_000725545_04719, GCA_000725545_04727, GCA_000725545_04734, GCA_000725545_04735, GCA_000725545_04736, GCA_000725545_04737
Mixed, incl. Glucan biosynthetic process, and Glycogen catabolic process: GCA_000725545_01441, GCA_000725545_04719, GCA_000725545_04734, GCA_000725545_04735, GCA_000725545_04736, GCA_000725545_04737
Alpha amylase, catalytic domain, and 1,4-alpha-oligoglucan phosphorylase activity: GCA_000725545_00227, GCA_000725545_02239, GCA_000725545_02240, GCA_000725545_02246, GCA_000725545_04727
Mixed, incl. ATP-dependent chromatin remodeler activity, and Acetyltransferase complex: GCA_000725545_00479, GCA_000725545_00544, GCA_000725545_01245, GCA_000725545_02066, GCA_000725545_02914, GCA_000725545_02951, GCA_000725545_03102, GCA_000725545_03103, GCA_000725545_03486, GCA_000725545_04121, GCA_000725545_04570, GCA_000725545_04571, GCA_000725545_04572, GCA_000725545_05106, GCA_000725545_06447, GCA_000725545_06456
Mixed, incl. Glycosyltransferase Family 4, and Peptidyl-lysine modification to peptidyl-hypusine: GCA_000725545_03875, GCA_000725545_03876, GCA_000725545_03877, GCA_000725545_03878, GCA_000725545_03880, GCA_000725545_03881
ATP-dependent chromatin remodeler activity, and FAD dependent oxidoreductase: GCA_000725545_01245, GCA_000725545_04570, GCA_000725545_04571, GCA_000725545_04572, GCA_000725545_06456
Mixed, incl. Glycosyltransferase like family 2, and Pyrimidine nucleoside metabolic process: GCA_000725545_02141, GCA_000725545_02142, GCA_000725545_02837, GCA_000725545_02838, GCA_000725545_02839, GCA_000725545_02840, GCA_000725545_02841, GCA_000725545_02842, GCA_000725545_02843, GCA_000725545_02844, GCA_000725545_02845, GCA_000725545_02846, GCA_000725545_02847, GCA_000725545_02848, GCA_000725545_02849
Mixed, incl. Glycosyltransferase like family 2, and Haloacid dehalogenase-like hydrolase: GCA_000725545_02844, GCA_000725545_02845, GCA_000725545_02846, GCA_000725545_02847, GCA_000725545_02848, GCA_000725545_02849
Pyrimidine nucleoside metabolic process, and Branched-chain amino acid transport system / permease component: GCA_000725545_02837, GCA_000725545_02838, GCA_000725545_02839, GCA_000725545_02840, GCA_000725545_02841, GCA_000725545_02842
Mixed, incl. NAD catabolic process, and Mannosyltransferase activity: GCA_000725545_00654, GCA_000725545_00655, GCA_000725545_00656, GCA_000725545_00657, GCA_000725545_00658, GCA_000725545_00660, GCA_000725545_03403, GCA_000725545_03404, GCA_000725545_03887, GCA_000725545_03888
Mixed, incl. NAD catabolic process, and Synthesis and degradation of ketone bodies: GCA_000725545_00654, GCA_000725545_00655, GCA_000725545_00656, GCA_000725545_00658, GCA_000725545_00660
Mixed, incl. Polyketide sugar unit biosynthesis, and Lamin Tail Domain: GCA_000725545_00092, GCA_000725545_00173, GCA_000725545_00175, GCA_000725545_00176, GCA_000725545_00635, GCA_000725545_00636, GCA_000725545_00637, GCA_000725545_00638, GCA_000725545_01719, GCA_000725545_01724, GCA_000725545_01739, GCA_000725545_01740, GCA_000725545_01741, GCA_000725545_01742, GCA_000725545_01743
Mixed, incl. Lamin Tail Domain, and Export across plasma membrane: GCA_000725545_00092, GCA_000725545_00173, GCA_000725545_00175, GCA_000725545_00176, GCA_000725545_00637
Mixed, incl. NDP-hexose 2,3-dehydratase, and DSBA-like thioredoxin domain: GCA_000725545_01719, GCA_000725545_01739, GCA_000725545_01740, GCA_000725545_01741, GCA_000725545_01742, GCA_000725545_01743
Mixed, incl. Sigma factor activity, and Putative zinc-finger: GCA_000725545_00935, GCA_000725545_00939, GCA_000725545_00940, GCA_000725545_00941, GCA_000725545_00942, GCA_000725545_00943, GCA_000725545_00944, GCA_000725545_00945, GCA_000725545_01236, GCA_000725545_01237, GCA_000725545_01238, GCA_000725545_01239, GCA_000725545_01240, GCA_000725545_01431, GCA_000725545_01432, GCA_000725545_01947, GCA_000725545_01948, GCA_000725545_01949, GCA_000725545_01950, GCA_000725545_01980, GCA_000725545_01981, GCA_000725545_01982, GCA_000725545_01983, GCA_000725545_02170, GCA_000725545_02294, GCA_000725545_02331, GCA_000725545_02332, GCA_000725545_02526, GCA_000725545_02527, GCA_000725545_02564, GCA_000725545_02565, GCA_000725545_02818, GCA_000725545_02854, GCA_000725545_02855, GCA_000725545_04428, GCA_000725545_04429, GCA_000725545_04430, GCA_000725545_04431, GCA_000725545_04432, GCA_000725545_04433, GCA_000725545_04434, GCA_000725545_04435, GCA_000725545_04436, GCA_000725545_04439, GCA_000725545_04504, GCA_000725545_04507, GCA_000725545_04508, GCA_000725545_04509, GCA_000725545_05124, GCA_000725545_05208, GCA_000725545_05209, GCA_000725545_05211, GCA_000725545_05214, GCA_000725545_05215, GCA_000725545_05276, GCA_000725545_05277
Mixed, incl. Sigma factor activity, and Putative zinc-finger: GCA_000725545_00935, GCA_000725545_00939, GCA_000725545_00940, GCA_000725545_00941, GCA_000725545_00942, GCA_000725545_00943, GCA_000725545_00944, GCA_000725545_00945, GCA_000725545_01236, GCA_000725545_01237, GCA_000725545_01238, GCA_000725545_01239, GCA_000725545_01240, GCA_000725545_01431, GCA_000725545_01432, GCA_000725545_01947, GCA_000725545_01948, GCA_000725545_01949, GCA_000725545_01950, GCA_000725545_01980, GCA_000725545_01981, GCA_000725545_01982, GCA_000725545_01983, GCA_000725545_02170, GCA_000725545_02294, GCA_000725545_02331, GCA_000725545_02332, GCA_000725545_02526, GCA_000725545_02527, GCA_000725545_02564, GCA_000725545_02565, GCA_000725545_02818, GCA_000725545_02854, GCA_000725545_02855, GCA_000725545_04504, GCA_000725545_04507, GCA_000725545_04508, GCA_000725545_04509, GCA_000725545_05124, GCA_000725545_05276, GCA_000725545_05277
Mixed, incl. Sigma factor activity, and Putative zinc-finger: GCA_000725545_00935, GCA_000725545_00939, GCA_000725545_00940, GCA_000725545_00941, GCA_000725545_00942, GCA_000725545_00943, GCA_000725545_00944, GCA_000725545_00945, GCA_000725545_01431, GCA_000725545_01432, GCA_000725545_01947, GCA_000725545_01948, GCA_000725545_01949, GCA_000725545_01950, GCA_000725545_02170, GCA_000725545_02294, GCA_000725545_02331, GCA_000725545_02332, GCA_000725545_02526, GCA_000725545_02527, GCA_000725545_02818, GCA_000725545_02854, GCA_000725545_02855, GCA_000725545_04504, GCA_000725545_04507, GCA_000725545_04508, GCA_000725545_04509, GCA_000725545_05124, GCA_000725545_05276, GCA_000725545_05277
